Tricarboxylic acid cycle in Mycobacteroides abscessus ATCC 19977

Class: Carbohydrate metabolism. Proteins placed by automatic annotation (unreviewed entries).

Sub-pathway: succinyl-CoA from 2-oxoglutarate (dehydrogenase route)
Step 1 of 1: dihydrolipoyllysine-residue succinyltransferase (EC 2.3.1.61); oxoglutarate dehydrogenase (succinyl-transferring) (EC 1.2.4.2); 2-oxoglutarate decarboxylase (EC 4.1.1.71); 2-hydroxy-3-oxoadipate synthase (EC 2.2.1.5). Genes: MAB_1393c (B1MLQ2)
  N(6)-[(R)-dihydrolipoyl]-L-lysyl-[protein] + succinyl-CoA = N(6)-[(R)-S(8)-succinyldihydrolipoyl]-L-lysyl-[protein] + CoA [RHEA:15213]
  N(6)-[(R)-lipoyl]-L-lysyl-[protein] + 2-oxoglutarate + H(+) = N(6)-[(R)-S(8)-succinyldihydrolipoyl]-L-lysyl-[protein] + CO2 [RHEA:12188]
  2-oxoglutarate + H(+) = succinate semialdehyde + CO2 [RHEA:10524]
  glyoxylate + 2-oxoglutarate + H(+) = 2-hydroxy-3-oxoadipate + CO2 [RHEA:14341]

Sub-pathway: succinate from succinyl-CoA (ligase route)
Step 1 of 1: succinate--CoA ligase (ADP-forming) (EC 6.2.1.5); succinate--CoA ligase (GDP-forming) (EC 6.2.1.4). Genes: sucD (MAB_1057, B1MJJ1)
  succinate + ATP + CoA = succinyl-CoA + ADP + phosphate [RHEA:17661]
  GTP + succinate + CoA = succinyl-CoA + GDP + phosphate [RHEA:22120]

Sub-pathway: fumarate from succinate (eukaryal route)
Step 1 of 1: succinate dehydrogenase (EC 1.3.5.1). Genes: MAB_3675 (B1MG04)
  a quinone + succinate = fumarate + a quinol [RHEA:40523]

Sub-pathway: (S)-malate from fumarate
Step 1 of 1: fumarate hydratase (EC 4.2.1.2). Genes: fumC (MAB_1250c, B1MKP6)
  (S)-malate = fumarate + H2O [RHEA:12460]

Sub-pathway: oxaloacetate from (S)-malate (quinone route)
Step 1 of 1: malate dehydrogenase (quinone) (EC 1.1.5.4). Genes: mqo (MAB_2681, B1MBZ0), mqo (MAB_3159c, B1MDB5)
  (S)-malate + a quinone = a quinol + oxaloacetate [RHEA:46012]

Sub-pathway: isocitrate from oxaloacetate
Step 1 of 2: citrate synthase (unknown stereospecificity) (EC 2.3.3.16); citrate (Si)-synthase (EC 2.3.3.1). Genes: MAB_0944 (B1MJ80), MAB_4619 (B1ML43)
  oxaloacetate + acetyl-CoA + H2O = citrate + CoA + H(+) [RHEA:16845]
Step 2 of 2: aconitate hydratase (EC 4.2.1.3); 2-methylisocitrate dehydratase (EC 4.2.1.99). Genes: MAB_2730 (B1MC38)
  citrate = D-threo-isocitrate [RHEA:10336]
  (2S,3R)-3-hydroxybutane-1,2,3-tricarboxylate = 2-methyl-cis-aconitate + H2O [RHEA:17941]
